A KEGG organism pathway
Organism: Acanthamoeba castellanii (Eukaryotes > Protists > Amoebozoa > Acanthamoeba)
Genes are placed on KEGG's reference pathway by orthology. The organism may not use every step.

## Reaction sequence 1 (genes listed for only part of it)
1) L-Glutamate => 4-Aminobutanoate. L-Glutamate <=> 4-Aminobutanoate + CO2 (R00261, EC 4.1.1.15). Catalysed by glutamate decarboxylase: ACA1_321970, ACA1_400020.
2) 4-Aminobutanoate <=> Succinate semialdehyde. 4-Aminobutanoate + 2-Oxoglutarate <=> Succinate semialdehyde + L-Glutamate (R01648, EC 2.6.1.19). Catalysed by 4-aminobutyrate aminotransferase: ACA1_076240; 4-aminobutyrate aminotransferase / (S)-3-amino-2-methylpropionate transaminase: ACA1_321730.
3) Succinate semialdehyde => Succinate. Reaction R00713 or R00714. No gene is listed for this step.

## Further reactions
* L-Glutamate <=> Ammonia + 2-Oxoglutarate. L-Glutamate + NAD+ + H2O <=> 2-Oxoglutarate + Ammonia + NADH + H+ (R00243, EC 1.4.1.2, 1.4.1.3). Catalysed by glutamate dehydrogenase (NAD(P)+): ACA1_376730; glutamate dehydrogenase: ACA1_039660.
* L-Glutamate <=> Ammonia + 2-Oxoglutarate. L-Glutamate + NADP+ + H2O <=> 2-Oxoglutarate + Ammonia + NADPH + H+ (R00248, EC 1.4.1.3). Catalysed by glutamate dehydrogenase (NAD(P)+): ACA1_376730.
* L-Glutamate => L-Glutamine. ATP + L-Glutamate + Ammonia <=> ADP + Orthophosphate + L-Glutamine (R00253, EC 6.3.1.2). Catalysed by glutamine synthetase: ACA1_037020, ACA1_110450.
* L-Glutamine => Ammonia + L-Glutamate. L-Glutamine + H2O <=> L-Glutamate + Ammonia (R00256, EC 3.5.1.2, 6.3.5.5). Catalysed by glutaminase: ACA1_132660; carbamoyl-phosphate synthase / aspartate carbamoyltransferase / dihydroorotase: ACA1_267180.
* L-Glutamine => Carbamoyl phosphate. 2 ATP + L-Glutamine + HCO3- + H2O <=> 2 ADP + Orthophosphate + L-Glutamate + Carbamoyl phosphate (R00575, EC 6.3.5.5). Catalysed by carbamoyl-phosphate synthase / aspartate carbamoyltransferase / dihydroorotase: ACA1_267180.
* 2-Oxoglutaramate => 2-Oxoglutarate. 2-Oxoglutaramate + H2O <=> 2-Oxoglutarate + Ammonia (R00269, EC 3.5.1.3). Catalysed by omega-amidase: ACA1_343140.
* L-Glutamine => D-Glucosamine 6-phosphate. L-Glutamine + D-Fructose 6-phosphate <=> L-Glutamate + D-Glucosamine 6-phosphate (R00768, EC 2.6.1.16). Catalysed by glutamine---fructose-6-phosphate transaminase (isomerizing): ACA1_060620.
* L-Glutamine => 5-Phosphoribosylamine. 5-Phosphoribosylamine + Diphosphate + L-Glutamate <=> L-Glutamine + 5-Phospho-alpha-D-ribose 1-diphosphate + H2O (R01072, EC 2.4.2.14). Catalysed by amidophosphoribosyltransferase: ACA1_269340.
* (S)-1-Pyrroline-5-carboxylate <=> L-Glutamate. (S)-1-Pyrroline-5-carboxylate + NAD+ + 2 H2O <=> L-Glutamate + NADH + H+ (R00707, EC 1.2.1.88). Catalysed by 1-pyrroline-5-carboxylate dehydrogenase: ACA1_224360.
* (S)-1-Pyrroline-5-carboxylate <=> L-Glutamate. (S)-1-Pyrroline-5-carboxylate + NADP+ + 2 H2O <=> L-Glutamate + NADPH + H+ (R00708, EC 1.2.1.88). Catalysed by 1-pyrroline-5-carboxylate dehydrogenase: ACA1_224360.
* L-Alanine <=> Pyruvate. L-Alanine + 2-Oxoglutarate <=> Pyruvate + L-Glutamate (R00258, EC 2.6.1.2). Catalysed by alanine transaminase: ACA1_174630, ACA1_307500.
* L-Alanine => Pyruvate. L-Alanine + Glyoxylate <=> Pyruvate + Glycine (R00369, EC 2.6.1.44). Catalysed by alanine-glyoxylate transaminase / (R)-3-amino-2-methylpropionate-pyruvate transaminase: ACA1_072820; alanine-glyoxylate transaminase / serine-glyoxylate transaminase / serine-pyruvate transaminase: ACA1_037190, ACA1_076990.
* 2-Oxosuccinamate => Oxaloacetate. 2-Oxosuccinamate + H2O <=> Oxaloacetate + Ammonia (R00348, EC 3.5.1.3). Catalysed by omega-amidase: ACA1_343140.
* L-Aspartate <=> Oxaloacetate. L-Aspartate + 2-Oxoglutarate <=> Oxaloacetate + L-Glutamate (R00355, EC 2.6.1.1). Catalysed by aspartate aminotransferase, cytoplasmic: ACA1_155560, ACA1_350820; aspartate aminotransferase, mitochondrial: ACA1_119240, ACA1_276210.
* L-Asparagine => L-Aspartate. L-Asparagine + H2O <=> L-Aspartate + Ammonia (R00485, EC 3.5.1.1). Catalysed by L-asparaginase: ACA1_080060; L-asparaginase / beta-aspartyl-peptidase: ACA1_360570.
* L-Aspartate <=> L-Asparagine. ATP + L-Aspartate + L-Glutamine + H2O <=> AMP + Diphosphate + L-Asparagine + L-Glutamate (R00578, EC 6.3.5.4). Catalysed by asparagine synthase (glutamine-hydrolysing): ACA1_038490.
* L-Aspartate => N6-(1,2-Dicarboxyethyl)-AMP. GTP + IMP + L-Aspartate <=> GDP + Orthophosphate + N6-(1,2-Dicarboxyethyl)-AMP (R01135, EC 6.3.4.4). Catalysed by adenylosuccinate synthase: ACA1_175380, ACA1_182320.
* N6-(1,2-Dicarboxyethyl)-AMP => Fumarate. N6-(1,2-Dicarboxyethyl)-AMP <=> Fumarate + AMP (R01083, EC 4.3.2.2). Catalysed by adenylosuccinate lyase: ACA1_182310, ACA1_270250.
* L-Aspartate => N-Carbamoyl-L-aspartate. Carbamoyl phosphate + L-Aspartate <=> Orthophosphate + N-Carbamoyl-L-aspartate (R01397, EC 2.1.3.2). Catalysed by aspartate carbamoyltransferase catalytic subunit: ACA1_289920; carbamoyl-phosphate synthase / aspartate carbamoyltransferase / dihydroorotase: ACA1_267180.

## Compounds on the reference map, across all species
Ammonia; Pyruvate; L-Glutamate; 2-Oxoglutarate; Oxaloacetate; L-Alanine; Succinate; L-Aspartate; L-Glutamine; Fumarate; L-Asparagine; Citrate; Carbamoyl phosphate; Succinate semialdehyde; 4-Aminobutanoate; D-Glucosamine 6-phosphate; D-Aspartate; N-Carbamoyl-L-aspartate; 2-Oxoglutaramate; N-Acetyl-L-aspartate; 2-Oxosuccinamate; 5-Phosphoribosylamine; N-(L-Arginino)succinate; N6-(1,2-Dicarboxyethyl)-AMP; (S)-1-Pyrroline-5-carboxylate; N-Acetylaspartylglutamate; beta-Citryl-L-glutamate; N-Acetylaspartylglutamylglutamate

This pathway is Alanine, aspartate and glutamate metabolism - Acanthamoeba castellanii.
KEGG pathway acan00250
Class: Metabolism > Amino acid metabolism

## Related pathways
* Glycolysis / Gluconeogenesis; Citrate cycle (TCA cycle); Arginine biosynthesis; Purine metabolism; Pyrimidine metabolism; Glycine, serine and threonine metabolism; Lysine biosynthesis; Arginine and proline metabolism; Histidine metabolism; beta-Alanine metabolism; Cyanoamino acid metabolism; D-Amino acid metabolism; Glutathione metabolism; Amino sugar and nucleotide sugar metabolism; Pyruvate metabolism; Glyoxylate and dicarboxylate metabolism; Butanoate metabolism; Nicotinate and nicotinamide metabolism; Pantothenate and CoA biosynthesis; Porphyrin metabolism; Nitrogen metabolism
